A KEGG organism pathway
Organism: Denitrificimonas caeni (Prokaryotes > Bacteria > other Gammaproteobacteria > Denitrificimonas)
The steps and any description are KEGG's general ones. This genome's genes are matched to them by orthology.

Genes
O6P33_02225: RNA pyrophosphohydrolase [K08311; EC 3.6.1.-]
rne (O6P33_07660): ribonuclease E [K08300; EC 3.1.26.12]
rhlB (O6P33_11260): ATP-dependent RNA helicase RhlB [K03732; EC 5.6.2.7]
eno (O6P33_07085): phosphopyruvate hydratase [K01689; EC 4.2.1.11]
pnp (O6P33_12375): polyribonucleotide nucleotidyltransferase [K00962; EC 2.7.7.8]
O6P33_12985: DEAD/DEAH box helicase [K11927; EC 5.6.2.7]
O6P33_02705: DEAD/DEAH box helicase [K11927; EC 5.6.2.7]
rnr (O6P33_12360): ribonuclease R [K12573; EC 3.1.13.1]
O6P33_07260: DEAD/DEAH box helicase [K05592; EC 5.6.2.7]
recQ (O6P33_05585): DNA helicase RecQ [K03654; EC 5.6.2.4]
rho (O6P33_01865): transcription termination factor Rho [K03628]
dnaK (O6P33_12485): molecular chaperone DnaK [K04043]
groL (O6P33_11715): chaperonin GroEL [K04077; EC 5.6.1.7]
hfq (O6P33_12810): RNA chaperone Hfq [K03666]
pcnB (O6P33_11880): polynucleotide adenylyltransferase PcnB [K00970; EC 2.7.7.19]

This pathway is RNA degradation - Denitrificimonas caeni.
KEGG pathway dce03018
Class: Genetic Information Processing > Folding, sorting and degradation

The correct processing, quality control and turnover of cellular RNA molecules are critical to many aspects in the expression of genetic information. In eukaryotes, two major pathways of mRNA decay exist and both pathways are initiated by poly(A) shortening of the mRNA. In the 5' to 3' pathway, this is followed by decapping which then permits the 5' to 3' exonucleolytic degradation of transcripts. In the 3' to 5' pathway, the exosome, a large multisubunit complex, plays a key role. The exosome exists in archaeal cells, too. In bacteria, endoribonuclease E, a key enzyme involved in RNA decay and processing, organizes a protein complex called degradosome. RNase E or R interacts with the phosphate-dependent exoribonuclease polynucleotide phosphorylase, DEAD-box helicases, and additional factors in the RNA-degrading complex.
